Pentose phosphate pathway in Hymenobacter psychrotolerans DSM 18569

Class: Carbohydrate degradation. Proteins placed by automatic annotation (unreviewed entries).

Sub-pathway: D-glyceraldehyde 3-phosphate and beta-D-fructose 6-phosphate from D-ribose 5-phosphate and D-xylulose 5-phosphate (non-oxidative stage)
Step 2 of 3: transaldolase (EC 2.2.1.2). Genes: tal (SAMN02746009_01501, A0A1M6V4W3)
  D-sedoheptulose 7-phosphate + D-glyceraldehyde 3-phosphate = D-erythrose 4-phosphate + beta-D-fructose 6-phosphate [RHEA:17053]
